Naphthalene degradation - Nocardioides aromaticivorans
KEGG pathway naro00626
Organism: Nocardioides aromaticivorans (Prokaryotes > Bacteria > Actinomycetota > Nocardioides)
Genes are placed on KEGG's reference pathway by orthology. The organism may not use every step.
Class: Metabolism > Xenobiotics biodegradation and metabolism

## Reactions
* 1-Hydroxymethylnaphthalene => 1-Naphthaldehyde. 1-Hydroxymethylnaphthalene + NAD+ <=> 1-Naphthaldehyde + NADH + H+ (R06917, EC 1.1.1.1). Catalysed by S-(hydroxymethyl)glutathione dehydrogenase / alcohol dehydrogenase: CFH99_04465, CFH99_04640, CFH99_22470; alcohol dehydrogenase, propanol-preferring: CFH99_02105, CFH99_02150, CFH99_15215.
* (2-Naphthyl)methanol => 2-Naphthaldehyde. (2-Naphthyl)methanol + NAD+ <=> 2-Naphthaldehyde + NADH + H+ (R06927, EC 1.1.1.1). Catalysed by S-(hydroxymethyl)glutathione dehydrogenase / alcohol dehydrogenase: CFH99_04465, CFH99_04640, CFH99_22470; alcohol dehydrogenase, propanol-preferring: CFH99_02105, CFH99_02150, CFH99_15215.
